Organism: Musa balbisiana
Source: MbalbisianaCyc enzyme list, placed on PMN pathways by enzyme name (computationally predicted pathway/genome database)

Reactions in order:
1. a triacyl-sn-glycerol + H2O => a 1,2-diacyl-sn-glycerol + a fatty acid + H+ (EC 3.1.1.34, 3.1.1.3)
   enzyme: TGL1, encoded by ITC1587_BCHR5_G13400, ITC1587_BCHR2_G03580, ITC1587_BCHR2_G03631, ITC1587_BCHR10_G29248, ITC1587_BCHR2_G03855, ITC1587_BCHR2_G04088, ITC1587_BCHR2_G04092, ITC1587_BCHR2_G04093, ITC1587_BCHR2_G04137, ITC1587_BCHR9_G26549, ITC1587_BCHR2_G04201, ITC1587_BCHR5_G14403, ITC1587_BCHR9_G27226, ITC1587_BCHR2_G04574, ITC1587_BCHR9_G27711, ITC1587_BCHR9_G27712, ITC1587_BCHR2_G04817, ITC1587_BCHR10_G30425, ITC1587_BCHR10_G30590, ITC1587_BCHR3_G05323, ITC1587_BCHR6_G15397, ITC1587_BCHR10_G30933, ITC1587_BCHR3_G05669, ITC1587_BCHRUN_RANDOM_G35798, ITC1587_BCHR10_G31543, ITC1587_BCHRUN_RANDOM_G36290, ITC1587_BCHR3_G06321, ITC1587_BCHR3_G06324, ITC1587_BCHRUN_RANDOM_G36597, ITC1587_BCHR3_G06646, ITC1587_BCHR3_G06648, ITC1587_BCHR3_G06658, ITC1587_BCHR3_G06833, ITC1587_BCHR6_G16511, ITC1587_BCHR6_G16512, ITC1587_BCHR6_G16513, ITC1587_BCHR6_G16514, ITC1587_BCHR7_G19901, ITC1587_BCHR3_G07114, ITC1587_BCHR3_G08360, ITC1587_BCHR6_G16937, ITC1587_BCHR6_G17136, ITC1587_BCHR6_G17261, ITC1587_BCHR7_G20688, ITC1587_BCHRUN_RANDOM_G38114, ITC1587_BCHR11_G32724, ITC1587_BCHR6_G17542, ITC1587_BCHR4_G08839, ITC1587_BCHR6_G17797, ITC1587_BCHR7_G21050, ITC1587_BCHR7_G21051, ITC1587_BCHR7_G21052, ITC1587_BCHR11_G33527, ITC1587_BCHRUN_RANDOM_G39286, ITC1587_BCHR11_G33610, ITC1587_BCHR4_G09226, ITC1587_BCHR4_G09227, ITC1587_BCHRUN_RANDOM_G39737, ITC1587_BCHR8_G21492, ITC1587_BCHR11_G33829, ITC1587_BCHR11_G33850, ITC1587_BCHR6_G18469, ITC1587_BCHR6_G18537, ITC1587_BCHR7_G18644, ITC1587_BCHR4_G10237, ITC1587_BCHR7_G19044, ITC1587_BCHR1_G00056, ITC1587_BCHR8_G22310, ITC1587_BCHR8_G22388, ITC1587_BCHR8_G22461, ITC1587_BCHR7_G19382, ITC1587_BCHR1_G00561, ITC1587_BCHR4_G11001, ITC1587_BCHR4_G11002, ITC1587_BCHR4_G11016, ITC1587_BCHR4_G11024, ITC1587_BCHR7_G19701, ITC1587_BCHR1_G00769, ITC1587_BCHR1_G00770, ITC1587_BCHR8_G23215, ITC1587_BCHR1_G00885, ITC1587_BCHR4_G11307, ITC1587_BCHR1_G00993, ITC1587_BCHR1_G01197, ITC1587_BCHR5_G11771, ITC1587_BCHR5_G11864, ITC1587_BCHR5_G11865, ITC1587_BCHR1_G01522, ITC1587_BCHR1_G01705, ITC1587_BCHR5_G12371, ITC1587_BCHR8_G24660, ITC1587_BCHR8_G24695, ITC1587_BCHR8_G24913, ITC1587_BCHR5_G12655, ITC1587_BCHR5_G13121, ITC1587_BCHR9_G25543
2. a 1,2-diacyl-sn-glycerol + H2O => a 2-acylglycerol + a fatty acid + H+ (EC 3.1.1.116, 3.1.1.79, 3.1.1.34)
   no enzyme is linked to this step in the database
3. a 2-acylglycerol + H2O => glycerol + a fatty acid + H+ (EC 3.1.1.23, 3.1.1.79)
   enzyme: 2-monoacylglycerol acylhydrolase, encoded by ITC1587_BCHRUN_RANDOM_G35035, ITC1587_BCHR3_G07764, ITC1587_BCHR7_G19823, ITC1587_BCHR8_G23773, ITC1587_BCHR1_G01101, ITC1587_BCHR8_G24362

Genes (102): ITC1587_BCHR5_G13400, ITC1587_BCHR2_G03580, ITC1587_BCHR2_G03631, ITC1587_BCHR10_G29248, ITC1587_BCHR2_G03855, ITC1587_BCHR2_G04088, ITC1587_BCHR2_G04092, ITC1587_BCHR2_G04093, ITC1587_BCHR2_G04137, ITC1587_BCHR9_G26549, ITC1587_BCHR2_G04201, ITC1587_BCHR5_G14403, ITC1587_BCHR9_G27226, ITC1587_BCHR2_G04574, ITC1587_BCHR9_G27711, ITC1587_BCHR9_G27712, ITC1587_BCHR2_G04817, ITC1587_BCHR10_G30425, ITC1587_BCHR10_G30590, ITC1587_BCHR3_G05323, ITC1587_BCHR6_G15397, ITC1587_BCHR10_G30933, ITC1587_BCHR3_G05669, ITC1587_BCHRUN_RANDOM_G35798, ITC1587_BCHR10_G31543, ITC1587_BCHRUN_RANDOM_G36290, ITC1587_BCHR3_G06321, ITC1587_BCHR3_G06324, ITC1587_BCHRUN_RANDOM_G36597, ITC1587_BCHR3_G06646, ITC1587_BCHR3_G06648, ITC1587_BCHR3_G06658, ITC1587_BCHR3_G06833, ITC1587_BCHR6_G16511, ITC1587_BCHR6_G16512, ITC1587_BCHR6_G16513, ITC1587_BCHR6_G16514, ITC1587_BCHR7_G19901, ITC1587_BCHR3_G07114, ITC1587_BCHR3_G08360, ITC1587_BCHR6_G16937, ITC1587_BCHR6_G17136, ITC1587_BCHR6_G17261, ITC1587_BCHR7_G20688, ITC1587_BCHRUN_RANDOM_G38114, ITC1587_BCHR11_G32724, ITC1587_BCHR6_G17542, ITC1587_BCHR4_G08839, ITC1587_BCHR6_G17797, ITC1587_BCHR7_G21050, ITC1587_BCHR7_G21051, ITC1587_BCHR7_G21052, ITC1587_BCHR11_G33527, ITC1587_BCHRUN_RANDOM_G39286, ITC1587_BCHR11_G33610, ITC1587_BCHR4_G09226, ITC1587_BCHR4_G09227, ITC1587_BCHRUN_RANDOM_G39737, ITC1587_BCHR8_G21492, ITC1587_BCHR11_G33829, ITC1587_BCHR11_G33850, ITC1587_BCHR6_G18469, ITC1587_BCHR6_G18537, ITC1587_BCHR7_G18644, ITC1587_BCHR4_G10237, ITC1587_BCHR7_G19044, ITC1587_BCHR1_G00056, ITC1587_BCHR8_G22310, ITC1587_BCHR8_G22388, ITC1587_BCHR8_G22461, ITC1587_BCHR7_G19382, ITC1587_BCHR1_G00561, ITC1587_BCHR4_G11001, ITC1587_BCHR4_G11002, ITC1587_BCHR4_G11016, ITC1587_BCHR4_G11024, ITC1587_BCHR7_G19701, ITC1587_BCHR1_G00769, ITC1587_BCHR1_G00770, ITC1587_BCHR8_G23215, ITC1587_BCHR1_G00885, ITC1587_BCHR4_G11307, ITC1587_BCHR1_G00993, ITC1587_BCHR1_G01197, ITC1587_BCHR5_G11771, ITC1587_BCHR5_G11864, ITC1587_BCHR5_G11865, ITC1587_BCHR1_G01522, ITC1587_BCHR1_G01705, ITC1587_BCHR5_G12371, ITC1587_BCHR8_G24660, ITC1587_BCHR8_G24695, ITC1587_BCHR8_G24913, ITC1587_BCHR5_G12655, ITC1587_BCHR5_G13121, ITC1587_BCHR9_G25543, ITC1587_BCHRUN_RANDOM_G35035, ITC1587_BCHR3_G07764, ITC1587_BCHR7_G19823, ITC1587_BCHR8_G23773, ITC1587_BCHR1_G01101, ITC1587_BCHR8_G24362

The pathway described above is: triacylglycerol degradation

Identifier: LIPAS-PWY
Synonyms: triacylglyceride degradation; triacylglycerol hydrolysis; lipolysis
Pathway class: Fatty Acid and Lipid Degradation
Linked pathways: a 1-monoglyceride -> monoacylglycerol metabolism; a triglyceride -> diacylglycerol and triacylglycerol biosynthesis
Evidence in the reference record: computational

Summary (from the reference record of this pathway):
Triacylglycerol (TAG) degradation is critical to many plants for which lipids rather than carbohydrates are the major seed storage reserves. The breakdown of the seed storage lipid provides carbon skeletons and energy that can drive postgerminative plant growth before the plant root system and photosynthetic capacity are fully established. TAG degradation occurs in the seed oil body where TAG is deposited and stored. The liberated free fatty acids are transported to glyoxysomes where they are converted to acetyl-CoAs via the beta oxidation pathway (fatty acid β-oxidation II (peroxisome)). The acetyl-CoAs are eventually converted to carbohydrates via glyoxylate cycle (superpathway of glyoxylate cycle and fatty acid degradation). It is generally thought that the hydrolytic attack of TAG primarily occurs at the sn-1 or sn-3 positions but not the sn-2 position. Sn-2 monoacylglycerols are naturally racemized to sn-1 monoacylglycerols to be completely hydrolyzed by monoacylglycerol lipases (pg255 in). Despite the importance of the pathway for plants, there is still not much known about the plant enzymes and genes of the pathway, especially di- and mono-acylglycerol lipases. To date, only an Arabidopsis triacylglycerol lipase has been biochemically and genetically proven to play a role in the breakdown of seed storage TAG during seed germination.
